Selenocysteinyl-tRNA(Sec) biosynthesis in Acetobacter orientalis

Class: Aminoacyl-tRNA biosynthesis. Proteins placed by automatic annotation (unreviewed entries).

Sub-pathway: L-seryl-tRNA(Sec) from L-serine and tRNA(Sec)
Step 1 of 1: serine--tRNA ligase (EC 6.1.1.11). Genes: serS (Abor_010_118, A0A2Z5ZFX8)
  tRNA(Ser) + L-serine + ATP = L-seryl-tRNA(Ser) + AMP + diphosphate + H(+) [RHEA:12292]
  tRNA(Sec) + L-serine + ATP = L-seryl-tRNA(Sec) + AMP + diphosphate + H(+) [RHEA:42580]
